Glycerolipid metabolism - Burkholderia dolosa
KEGG pathway bdl00561
Organism: Burkholderia dolosa (Prokaryotes > Bacteria > Betaproteobacteria > Burkholderia)
Projected from a reference pathway through KEGG orthologs, so not all of it need apply to this organism.
Class: Metabolism > Lipid metabolism

Acylglycerol degradation (module M00098, complete in this genome)
1. Triacylglycerol => 1,2-Diacyl-sn-glycerol. Triacylglycerol + H2O <=> 1,2-Diacyl-sn-glycerol + Fatty acid (R02250, EC 3.1.1.3). Catalysed by triacylglycerol lipase: lipA (AK34_4505).
2. 1,2-Diacyl-sn-glycerol => 1-Acylglycerol. 1,2-Diacyl-sn-glycerol + H2O <=> 1-Acylglycerol + Fatty acid (R02687, EC 3.1.1.3). Catalysed by triacylglycerol lipase: lipA.
3. 1-Acylglycerol => Glycerol. 1-Acylglycerol + H2O <=> Glycerol + Fatty acid (R01351, EC 3.1.1.23). Catalysed by acylglycerol lipase: AK34_2117.

Further reactions
- 1-Acyl-sn-glycerol 3-phosphate => Phosphatidate. Phosphatidate + CoA <=> 1-Acyl-sn-glycerol 3-phosphate + Acyl-CoA (R02241, EC 2.3.1.51). Catalysed by 1-acyl-sn-glycerol-3-phosphate acyltransferase: AK34_2309, AK34_385.
- Glycerol => sn-Glycerol 3-phosphate. ATP + Glycerol <=> ADP + sn-Glycerol 3-phosphate (R00847, EC 2.7.1.30). Catalysed by glycerol kinase: glpK (AK34_410).
- Acyl phosphate + sn-Glycerol 3-phosphate => 1-Acyl-sn-glycerol 3-phosphate. Acyl phosphate + sn-Glycerol 3-phosphate <=> 1-Acyl-sn-glycerol 3-phosphate + Orthophosphate (R12241, EC 2.3.1.275). Catalysed by acyl phosphate:glycerol-3-phosphate acyltransferase: plsY (AK34_527).
- 1,2-Diacyl-sn-glycerol => Phosphatidate. ATP + 1,2-Diacyl-sn-glycerol <=> ADP + Phosphatidate (R02240, EC 2.7.1.107). Catalysed by diacylglycerol kinase (ATP): AK34_838.
- 1,2-Diacyl-sn-glycerol => 1,2-Diacyl-3-alpha-D-glucosyl-sn-glycerol. UDP-glucose + 1,2-Diacyl-sn-glycerol <=> UDP + 1,2-Diacyl-3-alpha-D-glucosyl-sn-glycerol (R10850, EC 2.4.1.337). Catalysed by 1,2-diacylglycerol 3-alpha-glucosyltransferase/glucuronosyltransferase: AK34_839.
- D-Glyceraldehyde <=> D-Glycerate. D-Glyceraldehyde + NAD+ + H2O <=> D-Glycerate + NADH + H+ (R01752, EC 1.2.1.3). Catalysed by aldehyde dehydrogenase (NAD+): AK34_4380, AK34_5724, AK34_666.
- D-Glycerate => 2-Phospho-D-glycerate. D-Glycerate + ATP <=> 2-Phospho-D-glycerate + ADP (R08572, EC 2.7.1.165). Catalysed by glycerate 2-kinase: AK34_1196.
- Glycerol <=> D-Glyceraldehyde. Glycerol + NADP+ <=> D-Glyceraldehyde + NADPH + H+ (R01041, EC 1.1.1.2). Catalysed by alcohol dehydrogenase (NADP+): AK34_3144.
- Acyl-[acyl-carrier protein] => Acyl phosphate. Acyl-[acyl-carrier protein] + Orthophosphate <=> Acyl phosphate + Acyl-carrier protein (R12240, EC 2.3.1.274). Catalysed by phosphate acyltransferase: plsX (AK34_2051).

Modules complete in this genome
- Acylglycerol degradation (M00098)
